EMBL GEMs Hoyosella subflava DQS3 9A1: 4 hydroxyphenylacetate catabolism
Organism: Hoyosella subflava DQS3 9A1
5 reactions and 2 genes.
The model file names no subsystems; reactions are grouped by the subsystem or pathway that their identifiers have in BiGG, VMH, KEGG or MetaCyc, so a group may be only a fragment of its pathway.

1. 4 hydroxyphenylacetate 3 monooxygenase FADH2, EC 1.14.14.9
   FADH2 + O2 + 4-Hydroxyphenylacetate -> FAD + H2O + 3-4-Dihydroxyphenylacetate  (cytosol)

2. 3 4 dihydroxyphenylacetate 2 3 dioxygenase, EC 1.13.11.15
   O2 + 3-4-Dihydroxyphenylacetate -> H+ + 2-Hydroxy-5-carboxymethylmuconate-Semialdehyde  (cytosol)

3. 4 carboxy 2 hydroxymuconate 6 semialdehyde dehydrogenase, EC 1.2.1.60
   H2O + NAD+ + 2-Hydroxy-5-carboxymethylmuconate-Semialdehyde -> 2 H+ + NADH + 5-Carboxymethyl-2-hydroxymuconate  (cytosol)
   Genes: WP_013807309.1

4. 5 carboxymethyl 2 hydroxymuconate delta isomerase, EC 5.3.3.10
   5-Carboxymethyl-2-hydroxymuconate -> 5-Carboxy-2-oxohept-3-enedioate  (cytosol)

5. 5 carboxy 2 oxohept 3 enedioate decarboxylation
   H+ + 5-Carboxy-2-oxohept-3-enedioate -> CO2 + 2-Hydroxyhepta-2-4-dienedioate  (cytosol)
   Genes: WP_013807983.1

Genes: WP_013807309.1, WP_013807983.1